Pathway: Novobiocin biosynthesis - Methylorubrum populi
KEGG pathway mpo00401
Organism: Methylorubrum populi (Prokaryotes > Bacteria > Alphaproteobacteria > Methylorubrum)
Derived from the reference map by orthology, which does not show that the pathway is active here.
Class: Metabolism > Biosynthesis of other secondary metabolites

Reactions:
* L-Tyrosine <=> 3-(4-Hydroxyphenyl)pyruvate. L-Tyrosine + 2-Oxoglutarate <=> 3-(4-Hydroxyphenyl)pyruvate + L-Glutamate (R00734, EC 2.6.1.1, 2.6.1.9). Catalysed by aspartate aminotransferase: Mpop_2030; histidinol-phosphate aminotransferase: Mpop_1646.
* Prephenate => 3-(4-Hydroxyphenyl)pyruvate. Prephenate + NAD+ <=> 3-(4-Hydroxyphenyl)pyruvate + CO2 + NADH + H+ (R01728, EC 1.3.1.12). Catalysed by cyclohexadieny/prephenate dehydrogenase: Mpop_1647.
